Organism: Utricularia gibba
Source: MapMan bin assignment (PLAZA 5.0)

Genes assigned to this bin (1):
- unitig_27.g25342

MapMan bin: Amino acid metabolism > degradation > branched-chain amino acid > branched-chain alpha-keto acid dehydrogenase complex > E1 2-oxoisovalerate dehydrogenase subcomplex > subunit alpha
Identifier: 4.2.7.2.1.1
Parent bin: Amino acid metabolism > degradation > branched-chain amino acid > branched-chain alpha-keto acid dehydrogenase complex > E1 2-oxoisovalerate dehydrogenase subcomplex
